# Cysteine and methionine metabolism - Mycoplasmopsis glycophila
KEGG pathway mgly00270
Organism: Mycoplasmopsis glycophila (Prokaryotes > Bacteria > Mycoplasmatota > Mycoplasmopsis)
Derived from the reference map by orthology, which does not show that the pathway is active here.
Class: Metabolism > Amino acid metabolism

## Methionine degradation (module M00035, partly present)
1. L-Methionine => S-Adenosyl-L-methionine. Orthophosphate + Diphosphate + S-Adenosyl-L-methionine <=> ATP + L-Methionine + H2O (R00177, EC 2.5.1.6). Catalysed by S-adenosylmethionine synthetase: metK (NCTC10194_00543).
2. S-Adenosyl-L-methionine => S-Adenosyl-L-homocysteine. S-Adenosyl-L-methionine + DNA cytosine <=> S-Adenosyl-L-homocysteine + 5-Methylcytosine in DNA (R04858, EC 2.1.1.37). Catalysed by DNA (cytosine-5)-methyltransferase 1: dcm_1 (NCTC10194_00084), banIM (NCTC10194_00546), dcm_2 (NCTC10194_00742).
3. S-Adenosyl-L-homocysteine => L-Homocysteine. Reaction R00192. No gene is listed for this step.
4. L-Serine + L-Homocysteine => L-Cystathionine. Reaction R01290. No gene is listed for this step.

## Further reactions
* 5'-Methylthioadenosine => 5'-S-Methyl-5'-thioinosine. 5'-Methylthioadenosine + H2O <=> 5'-S-Methyl-5'-thioinosine + Ammonia (R09660, EC 3.5.4.31). Catalysed by 5-methylthioadenosine/S-adenosylhomocysteine deaminase: mtaD (NCTC10194_00285).
* S-Inosyl-L-homocysteine => S-Adenosyl-L-homocysteine. S-Adenosyl-L-homocysteine + H2O <=> S-Inosyl-L-homocysteine + Ammonia (R00193, EC 3.5.4.28). Catalysed by 5-methylthioadenosine/S-adenosylhomocysteine deaminase: mtaD.
* L-Methionine S-oxide => L-Methionine. L-Methionine + Thioredoxin disulfide + H2O <=> L-Methionine S-oxide + Thioredoxin (R02025, EC 1.8.4.14). Catalysed by L-methionine (R)-S-oxide reductase: msrC (NCTC10194_00436).
